L-Lyxose Degradation (SMP0533091)

Organism: Subdoligranulum variabile DSM 15176
Category: Metabolite Pathway / Metabolic
Propagated by homology from SMP0002112

Description:
L-lyxose is a sugar and a monosaccharide containing five carbon atoms and aldehyde group. Wild-type E.coli can't utilize L-lyxose as its source of carbon and energy. In mutated E.coli, it can metabolize l-lyxose through utilization of enzymes of the rhamnose, arabinose and 2,3-diketo-L-gulonate systems. β-L-lyxopyranose enter cell by L-rhamnose-proton symporter, then convert to l-xylulose by L-rhamnose isomerase. L-xylulose is further metabolized to L-xylulose-5-phosphate with energy ATP. Putative L-ribulose-5-phosphate 3-epimerase can convert L-xylulose -5-phosphate to L-ribulose 5-phosphate, and L-ribulose 5-phosphate 4-epimerase can catalyze L-ribulose 5-phosphate to xylulose 5-phosphate for further pentose phosphate.

Proteins:
Xylulose kinase; L-ribulose-5-phosphate 4-epimerase

Genes in the diagram:
SUBVAR_04962, SUBVAR_05872, xylB, SUBVAR_07350, SUBVAR_04021

Compounds and other labels in the diagram:
Adenosine diphosphate; Adenosine triphosphate; Hydrogen Ion;  L-ribulose 5-phosphate; L-xylulose; L-xylulose -5-phosphate; Phosphate; Protein; Xylulose 5-phosphate; β-L-lyxopyranose

Reactions among these elements:
1.  L-ribulose 5-phosphate => Xylulose 5-phosphate; catalyst: L-ribulose-5-phosphate 4-epimerase